Chromatin organisation > post-translational histone modification > histone lysine methylation > JmjC group histone demethylase activities > histone demethylase (JMJD6)
Setaria italica, MapMan bin assignment (PLAZA 5.0)

Identifier: 12.3.3.8.3
Parent bin: Chromatin organisation > post-translational histone modification > histone lysine methylation > JmjC group histone demethylase activities

Genes assigned to this bin (2):
- Seita.8G158500
- Seita.9G379200
